# Pyruvate metabolism - Veillonella parvula
KEGG pathway vpr00620
Organism: Veillonella parvula (Prokaryotes > Bacteria > other Bacillota > Veillonella)
Projected from a reference pathway through KEGG orthologs, so not all of it need apply to this organism.
Class: Metabolism > Carbohydrate metabolism

Phosphate acetyltransferase-acetate kinase pathway, acetyl-CoA => acetate (module M00579, complete in this genome):
1) Acetyl-CoA <=> Acetyl phosphate. Acetyl-CoA + Orthophosphate <=> CoA + Acetyl phosphate (R00230, EC 2.3.1.8). Catalysed by phosphate acetyltransferase: Vpar_1716.
2) Acetyl phosphate <=> Acetate. ATP + Acetate <=> ADP + Acetyl phosphate (R00315, EC 2.7.2.1). Catalysed by acetate kinase: Vpar_1231.

Further reactions:
  Pyruvate <=> Acetyl-CoA. 2 Reduced ferredoxin + Acetyl-CoA + CO2 + 2 H+ <=> 2 Oxidized ferredoxin + Pyruvate + CoA (R01196, EC 1.2.7.1, 1.2.7.11). Catalysed by 2-oxoglutarate/2-oxoacid ferredoxin oxidoreductase subunit alpha: Vpar_1461; 2-oxoglutarate/2-oxoacid ferredoxin oxidoreductase subunit beta: Vpar_1460; pyruvate-ferredoxin/flavodoxin oxidoreductase: Vpar_1390.
  Pyruvate <=> Acetyl-CoA. Pyruvate + CoA + Oxidized flavodoxin <=> Acetyl-CoA + CO2 + Reduced flavodoxin (R10866, EC 1.2.8.1). Catalysed by pyruvate-ferredoxin/flavodoxin oxidoreductase: Vpar_1390.
  Pyruvate <=> Phosphoenolpyruvate. ATP + Pyruvate + H2O <=> AMP + Phosphoenolpyruvate + Orthophosphate (R00199, EC 2.7.9.2). Catalysed by pyruvate, water dikinase: Vpar_1061.
  Phosphoenolpyruvate => Pyruvate. ATP + Pyruvate <=> ADP + Phosphoenolpyruvate (R00200, EC 2.7.1.40). Catalysed by pyruvate kinase: Vpar_1405.
  Acetyl-CoA + Formate <=> Pyruvate. Acetyl-CoA + Formate <=> CoA + Pyruvate (R00212, EC 2.3.1.54). Catalysed by formate C-acetyltransferase: Vpar_0255.
  Acetyl-CoA => Acetoacetyl-CoA. 2 Acetyl-CoA <=> CoA + Acetoacetyl-CoA (R00238, EC 2.3.1.9). Catalysed by acetyl-CoA C-acetyltransferase: Vpar_0651.
  (S)-Malate <=> Pyruvate. (S)-Malate + NAD+ <=> Pyruvate + CO2 + NADH + H+ (R00214, EC 1.1.1.38). Catalysed by malate dehydrogenase (oxaloacetate-decarboxylating): Vpar_0439.
  Pyruvate => Oxaloacetate. ATP + Pyruvate + HCO3- <=> ADP + Orthophosphate + Oxaloacetate (R00344, EC 6.4.1.1). Catalysed by pyruvate carboxylase: Vpar_0752.
  Pyruvate => Acetate. Pyruvate + Ubiquinone + H2O <=> Acetate + Ubiquinol + CO2 (R03145, EC 1.2.5.1). Catalysed by pyruvate dehydrogenase (quinone): Vpar_0955.
  Acetate <=> Acetyl-CoA. Succinyl-CoA + Acetate <=> Acetyl-CoA + Succinate (R10343, EC 2.8.3.18). Catalysed by succinyl-CoA:acetate CoA-transferase: Vpar_1249.
  Acetyl-CoA => alpha-Isopropylmalate. alpha-Isopropylmalate + CoA <=> Acetyl-CoA + 3-Methyl-2-oxobutanoic acid + H2O (R01213, EC 2.3.3.13). Catalysed by 2-isopropylmalate synthase: Vpar_0094.
  (R)-Lactate => Pyruvate. (R)-Lactate + Acceptor <=> Pyruvate + Reduced acceptor (R00297, EC 1.1.99.6). Catalysed by D-lactate dehydrogenase: Vpar_1768.
  Oxaloacetate <=> Phosphoenolpyruvate. ATP + Oxaloacetate <=> ADP + Phosphoenolpyruvate + CO2 (R00341, EC 4.1.1.49). Catalysed by phosphoenolpyruvate carboxykinase (ATP): Vpar_0207.
  Phosphoenolpyruvate => Pyruvate. Nucleoside triphosphate + Pyruvate <=> NDP + Phosphoenolpyruvate (R02320, EC 2.7.1.40). Catalysed by pyruvate kinase: Vpar_1405.
  Oxaloacetate => Pyruvate. Oxaloacetate + 2 Sodium cation <=> Pyruvate + CO2 + 2 Sodium cation (R12212, EC 7.2.4.2). Catalysed by oxaloacetate decarboxylase (Na+ extruding) subunit alpha: Vpar_0396; carboxybiotin decarboxylase: Vpar_1240.
  (S)-Malate <=> Fumarate. (S)-Malate <=> Fumarate + H2O (R01082, EC 4.2.1.2). Catalysed by fumarate hydratase subunit alpha: Vpar_1529; fumarate hydratase subunit beta: Vpar_1528; fumarate hydratase, class II: Vpar_1657.
  (S)-Lactate <=> Pyruvate. (S)-Lactate + NAD+ <=> Pyruvate + NADH + H+ (R00703, EC 1.1.1.27). Catalysed by L-lactate dehydrogenase: Vpar_0498.
  (S)-Lactate <=> (R)-Lactate (R01450, EC 5.1.2.1). Catalysed by lactate racemase: Vpar_0984.
  Acetaldehyde <=> Acetate. Acetaldehyde + NAD+ + H2O <=> Acetate + NADH + H+ (R00710, EC 1.2.1.3). Catalysed by aldehyde dehydrogenase (NAD+): Vpar_1382.
  (R)-S-Lactoylglutathione => (R)-Lactate. (R)-S-Lactoylglutathione + H2O <=> Glutathione + (R)-Lactate (R01736, EC 3.1.2.6). Catalysed by hydroxyacylglutathione hydrolase: Vpar_0822, Vpar_1211.
  (R)-S-Lactoylglutathione <=> Methylglyoxal. (R)-S-Lactoylglutathione <=> Glutathione + Methylglyoxal (R02530, EC 4.4.1.5). Catalysed by lactoylglutathione lyase: Vpar_1373.

Modules complete in this genome:
  Phosphate acetyltransferase-acetate kinase pathway, acetyl-CoA => acetate (M00579)
  Pyruvate oxidation, pyruvate => acetyl-CoA (M00307)
